EMBL GEMs Roseovarius azorensis DSM 100674: Aromatic Compound degradation
Organism: Roseovarius azorensis DSM 100674
5 reactions and 4 genes.
The model file names no subsystems; reactions are grouped by the subsystem or pathway that their identifiers have in BiGG, VMH, KEGG or MetaCyc, so a group may be only a fragment of its pathway.

1. Benzoylsuccinyl-CoA thiolase
   Coenzyme A + 4 H+ + O-Succinylbenzoyl-CoA <=> Succinyl-CoA + Benzoyl-CoA  (cytosol)

2. Succinyl:4-hydroxybenzoate CoA transferase
   4-Hydroxybenzoate + Succinyl-CoA <=> Succinate + 4 hydroxybenoyl CoA  (cytosol)

3. 4-hydroxybenzoylCoA reducatse
   6 H+ + 4 hydroxybenoyl CoA + Ferredoxin (reduced form 4:2) => H2O + Benzoyl-CoA + Ferredoxin (oxidized form 4:2)  (cytosol)
   Genes: WP_093033432.1 and WP_093033435.1 and WP_093033438.1

4. Benzaldehyde dehydrogenase, EC 1.2.1.29
   H2O + Nicotinamide adenine dinucleotide + Benzaldehyde => 2 H+ + Nicotinamide adenine dinucleotide - reduced + Benzoate  (cytosol)
   Genes: WP_093031853.1

5. VNDH 2, EC 1.2.1.64
   H2O + Nicotinamide adenine dinucleotide + 4-Hydroxybenzaldehyde => 4-Hydroxybenzoate + 2 H+ + Nicotinamide adenine dinucleotide - reduced  (cytosol)
   Genes: WP_093031853.1

Genes: WP_093033432.1, WP_093033435.1, WP_093033438.1, WP_093031853.1